Organism: Zostera marina
Source: MapMan bin assignment (PLAZA 5.0)

Transcription factor (1):
Zosma05g28890

Regulatory protein (3):
Zosma05g32320, Zosma01g17060, Zosma01g07730

MapMan bin: Nutrient uptake > phosphorus assimilation > phosphate signalling
Identifier: 25.3.1
Parent bin: Nutrient uptake > phosphorus assimilation
Child terms with annotated genes: Nutrient uptake > phosphorus assimilation > phosphate signalling > transcription factor (PHR1) (1); Nutrient uptake > phosphorus assimilation > phosphate signalling > regulatory protein (SPX) (3)
